Clusters of the STRING functional association network
Organism: Staphylococcus equorum

Mixed, incl. Pentose and glucuronate interconversions, and Galactose metabolism: ALM55792.1, ALM55793.1, ALM56114.1, ALM56115.1, ALM56116.1, ALM56117.1, ALM56118.1, ALM56119.1, uxaC, uxuA, ALM56122.1, ALM56123.1, araB, ALM56180.1, ALM56181.1, ALM56306.1, ALM56818.1, ALM57723.1, ALM57724.1, ALM57725.1, galT, ALM57727.1, galK, ALM57729.1, rpiA, ALM57792.1, ALM57936.1, ALM57937.1, xylB, xylA, xylB-2, ALM58224.1, ALM58227.1, ALM58231.1, ALM58244.1, ALM58245.1, araD, ALM58247.1, ALM58248.1, ALM58306.1, ALM58307.1, ALM58308.1, ALM58309.1, ALM58411.1, ALM58412.1, ALM58419.1
Mixed, incl. Pentose and glucuronate interconversions, and Pentose phosphate pathway: ALM55792.1, ALM55793.1, ALM56114.1, ALM56115.1, ALM56116.1, ALM56117.1, ALM56118.1, ALM56119.1, uxaC, uxuA, ALM56122.1, ALM56123.1, araB, ALM56180.1, ALM56181.1, ALM56818.1, rpiA, ALM57936.1, ALM57937.1, xylB, xylA, xylB-2, ALM58224.1, ALM58227.1, ALM58231.1, ALM58244.1, ALM58245.1, araD, ALM58247.1, ALM58248.1
Mixed, incl. Glucuronate metabolic process, and pfkB family carbohydrate kinase: ALM56114.1, ALM56115.1, ALM56116.1, ALM56117.1, ALM56118.1, ALM56119.1, uxaC, uxuA, ALM56122.1, ALM56123.1, ALM58227.1
Glucuronate metabolic process, and pfkB family carbohydrate kinase: ALM56115.1, ALM56116.1, uxaC, uxuA, ALM56122.1, ALM58227.1
Pentose metabolic process, and Sugar/inositol transporter: araB, ALM56180.1, ALM56181.1, ALM56818.1, rpiA, xylB, xylA, xylB-2, ALM58224.1, ALM58231.1, ALM58244.1, ALM58245.1, araD, ALM58247.1, ALM58248.1
Arabinose metabolic process, and Periplasmic binding protein domain: araB, ALM58244.1, ALM58245.1, araD, ALM58247.1, ALM58248.1
NADPH regeneration, and Formaldehyde metabolic process: ALM56180.1, ALM56181.1, ALM56818.1, rpiA, ALM58231.1
Galactose metabolism, and Molybdate ion transport: ALM56306.1, ALM57723.1, ALM57724.1, ALM57725.1, galT, ALM57727.1, galK, ALM57729.1, ALM57792.1, ALM58306.1, ALM58307.1, ALM58308.1, ALM58309.1, ALM58411.1, ALM58412.1, ALM58419.1
Galactose metabolic process, and Molybdate ion transport: ALM57723.1, ALM57724.1, ALM57725.1, galT, ALM57727.1, galK, ALM57729.1
Galactose mutarotase-like domain superfamily, and AraC-like ligand binding domain: ALM57792.1, ALM58306.1, ALM58307.1, ALM58308.1, ALM58309.1
Mixed, incl. D-ribose metabolic process, and Periplasmic binding protein-like I: ALM56598.1, ALM56973.1, ALM56974.1, ALM56975.1, ALM56976.1, rbsC, ALM56978.1, ALM57341.1, deoC, rbsK, ALM58105.1, psuG, ALM58107.1, ALM58249.1, ALM58250.1, rbsD, rbsK-2
D-ribose metabolic process, and Periplasmic binding protein-like I: ALM56974.1, ALM56975.1, ALM56976.1, rbsC, ALM56978.1, ALM57341.1, deoC, rbsK, ALM58249.1, ALM58250.1, rbsD, rbsK-2
Monosaccharide binding, and Periplasmic binding protein domain: ALM56975.1, ALM56976.1, rbsC, ALM56978.1, rbsD
Mixed, incl. Phenol-soluble modulin beta protein, and selenocysteinyl-tRNA(Sec) biosynthetic process: ALM56702.1, ALM56703.1, ALM56704.1, ALM58225.1, ALM58226.1, ALM58228.1, ALM58229.1, ALM58230.1, ALM58233.1, ALM58235.1, ALM58236.1, ALM58237.1, ALM58240.1, ALM58241.1, ALM58242.1, ALM58243.1, ALM58454.1, ALM58455.1, serS
Mixed, incl. Gluconate transporter, and ABC-2 transporter: ALM58225.1, ALM58226.1, ALM58228.1, ALM58229.1, ALM58230.1, ALM58233.1, ALM58235.1, ALM58236.1, ALM58237.1, ALM58240.1, ALM58241.1, ALM58242.1
Mixed, incl. selenocysteinyl-tRNA(Sec) biosynthetic process, and Gluconate transporter: ALM58225.1, ALM58226.1, ALM58228.1, ALM58229.1, ALM58230.1
Cof family, and Transporter complex: ALM55810.1, ALM57627.1, ALM57628.1, ALM57629.1, ALM57630.1, ALM57967.1
Mixed, incl. This entry represents the C-terminal ligand binding domain of many members of the GntR family. This domain probably binds to a range of effector molecules that regulate the transcription of genes through the action of the N-terminal DNA-binding ..., and Citrate transporter: ALM55831.1, ALM55833.1, ALM55835.1, ALM55836.1, ALM57620.1, ALM57621.1, ALM57940.1, ALM57941.1, ALM57942.1, ALM57943.1, ALM57944.1
Mixed, incl. This entry represents the C-terminal ligand binding domain of many members of the GntR family. This domain probably binds to a range of effector molecules that regulate the transcription of genes through the action of the N-terminal DNA-binding ..., and Trp repressor/replication initiator: ALM55831.1, ALM55833.1, ALM55835.1, ALM55836.1, ALM57620.1, ALM57621.1
Mixed, incl. GntR, C-terminal, and Gluconate transporter: ALM57940.1, ALM57941.1, ALM57942.1, ALM57943.1, ALM57944.1
Mixed, incl. Phosphate ion transport, and Thioredoxin: ALM56153.1, ALM56154.1, ALM56155.1, ALM56156.1, ALM56157.1, ALM56190.1, ALM56191.1, ALM56271.1, ALM56272.1, ALM57008.1, pstB, ALM57010.1, ALM57011.1, ALM57012.1, ALM57013.1, ALM57014.1, ALM57911.1, ALM57912.1, ALM57913.1, ALM57914.1, ppk, ALM58368.1
Mixed, incl. Phosphate ion transport, and Thioredoxin: ALM56190.1, ALM56191.1, ALM56271.1, ALM56272.1, ALM57008.1, pstB, ALM57010.1, ALM57011.1, ALM57012.1, ALM57013.1, ALM57014.1, ALM57911.1, ALM57912.1, ALM57913.1, ALM57914.1, ppk, ALM58368.1
Phosphate ion transport, and PhoU-like domain superfamily: ALM56271.1, ALM56272.1, ALM57008.1, pstB, ALM57010.1, ALM57011.1, ALM57012.1, ALM57013.1, ALM57014.1, ALM58368.1
Phosphate transport, and Phosphate ion binding: ALM57008.1, pstB, ALM57010.1, ALM57011.1, ALM57012.1
Mixed, incl. Thiamine metabolism, and rRNA methyltransferase activity: ALM56810.1, def-2, fmt, ALM56813.1, rlmN, ALM56815.1, ALM56816.1, rsgA, ALM56819.1, adk
Mixed, incl. Thioredoxin, and PLD-like domain: ALM57911.1, ALM57912.1, ALM57913.1, ALM57914.1, ppk
Mixed, incl. Protein of unknown function DUF4870, and RelA/SpoT: ALM56153.1, ALM56154.1, ALM56155.1, ALM56156.1, ALM56157.1
Mixed, incl. Iron-sulfur cluster assembly, and Lipopolysaccharide metabolic process: ALM55795.1, ALM55796.1, ALM55797.1, ALM56456.1, ALM56457.1, ALM56458.1, ALM56459.1, ALM56460.1, ALM56461.1, ALM56462.1, ALM56519.1, ALM56520.1, ALM56521.1, ALM57953.1, ALM58254.1, ALM58255.1
Mixed, incl. Iron-sulfur cluster assembly, and Lipopolysaccharide metabolic process: ALM56456.1, ALM56457.1, ALM56458.1, ALM56459.1, ALM56460.1, ALM56461.1, ALM56462.1, ALM56519.1, ALM56520.1, ALM56521.1, ALM57953.1
SUF system FeS cluster assembly, SufBD, and Cysteine desulfurase activity: ALM56458.1, ALM56459.1, ALM56460.1, ALM56461.1, ALM56462.1
rRNA methyltransferase activity, and PASTA domain: fmt, ALM56813.1, rlmN, ALM56815.1, ALM56816.1
Mixed, incl. ATPases associated with a variety of cellular activities, and Alcohol biosynthetic process: ALM55914.1, ALM55949.1, ALM55976.1, ALM55977.1, ALM55978.1, ALM56435.1, ALM56436.1, ALM56437.1, ALM56581.1, ALM56582.1, ALM56737.1, ALM56738.1, ALM56914.1, ALM56915.1, ALM57400.1, ALM57500.1, ALM57501.1, ALM57502.1, ALM57503.1, ALM57504.1, ALM57505.1, ALM57527.1, tsaD, ALM57529.1, ALM57530.1, ALM57531.1, ALM57602.1, ALM57864.1, ALM57865.1, ALM57866.1, ALM57867.1, ALM57868.1, ALM57875.1, ALM57876.1, ALM57906.1, ALM57907.1, ALM57908.1, ALM57949.1, ALM57950.1, ALM57962.1, ALM57963.1, ALM57964.1, ALM58095.1, ALM58136.1, ALM58157.1, ALM58219.1, ALM58220.1, ALM58310.1, ALM58311.1, ALM58312.1, ALM58313.1, ALM58314.1, ALM58356.1, ALM58357.1, ALM58358.1, ALM58359.1
Mixed, incl. ATPases associated with a variety of cellular activities, and TM2 domain: ALM55914.1, ALM55949.1, ALM55976.1, ALM55977.1, ALM55978.1, ALM56435.1, ALM56436.1, ALM56437.1, ALM56581.1, ALM56582.1, ALM56914.1, ALM56915.1, ALM57500.1, ALM57501.1, ALM57502.1, ALM57503.1, ALM57504.1, ALM57505.1, ALM57875.1, ALM57876.1, ALM57906.1, ALM57907.1, ALM57908.1, ALM57949.1, ALM57950.1, ALM57962.1, ALM57963.1, ALM57964.1, ALM58095.1, ALM58136.1, ALM58219.1, ALM58220.1, ALM58310.1, ALM58311.1, ALM58312.1, ALM58313.1, ALM58314.1, ALM58356.1, ALM58357.1, ALM58358.1, ALM58359.1
Mixed, incl. ABC-type transporter activity, and ABC-2 family transporter protein: ALM55949.1, ALM56581.1, ALM56582.1, ALM57500.1, ALM57501.1, ALM57502.1, ALM57503.1, ALM57504.1, ALM57505.1, ALM57875.1, ALM57876.1, ALM57906.1, ALM57907.1, ALM57908.1, ALM57949.1, ALM57950.1, ALM57962.1, ALM57963.1, ALM57964.1, ALM58219.1, ALM58220.1, ALM58310.1, ALM58311.1, ALM58312.1, ALM58313.1, ALM58314.1
Mixed, incl. ABC-type transporter activity, and ABC-2 family transporter protein: ALM57500.1, ALM57501.1, ALM57502.1, ALM57503.1, ALM57504.1, ALM57505.1, ALM57875.1, ALM57876.1, ALM57962.1, ALM57963.1, ALM57964.1, ALM58219.1, ALM58220.1, ALM58310.1, ALM58311.1, ALM58312.1, ALM58313.1, ALM58314.1
Mixed, incl. ABC-type transporter activity, and ABC-2 family transporter protein: ALM57500.1, ALM57501.1, ALM57502.1, ALM57503.1, ALM57504.1, ALM57505.1, ALM57875.1, ALM57876.1, ALM57962.1, ALM57963.1, ALM57964.1, ALM58219.1, ALM58220.1
Mixed, incl. ABC-2 family transporter protein, and ABC-2 family transporter protein: ALM57500.1, ALM57501.1, ALM57502.1, ALM57503.1, ALM57504.1
Type 1 protein exporter, and Chromosome segregation: ALM57962.1, ALM57963.1, ALM57964.1, ALM58219.1, ALM58220.1
Mixed, incl. ABC-2 family transporter protein, and Putative zincin peptidase: ALM58310.1, ALM58311.1, ALM58312.1, ALM58313.1, ALM58314.1
Mixed, incl. Phosphate transport system permease protein 1, and TM2 domain: ALM56581.1, ALM56582.1, ALM57906.1, ALM57907.1, ALM57908.1
